Target: Cfap97
Organism: Rattus norvegicus (translated from human by orthology)
Evidence: text mining, prediction, high-throughput screens or automatic expansion of pathway diagrams; not curated as such by hand
Identifier: A0A8I6A3G7

Text-mined or predicted regulation:
1. Transcription factors without a cited paper, each regulates transcription of Cfap97: A0A8I5ZMQ8, A6IHU9, Ets1, Fos, Gata2, Hnf4a [PAZAR, DoRothEA confidence D]